Alanine, aspartate and glutamate metabolism in Bacteroides zoogleoformans
Subsystem of 28119.4 (emmamglass/ProbioticsAndWomensHealth), a genome-scale metabolic model of Bacteroides zoogleoformans. It holds 14 reactions and 20 genes.
The model file names no subsystems; reactions are grouped by the subsystem or pathway that their identifiers have in BiGG, VMH, KEGG or MetaCyc, so a group may be only a fragment of its pathway.
The model names genes by KEGG entries, such as bzg:C4H11_11065. These are probably homologs, not this organism's own genes.

reaction | equation | compartment | EC | gene rule | PMID
rxn24177_c: 2-Oxosuccinamate amidohydrolase | 2-Oxosuccinamate + H2O <=> NH3 + Oxaloacetate | cytosol | 3.5.1.-, 3.5.1.3 | bzg:C4H11_11065 | -
rxn30355_c: 2-oxoglutarate-glutamate aminotransferase | L-Aspartate + 2-Oxoglutarate <=> Oxaloacetate + L-Glutamate | cytosol | 2.6.1.1 | bzg:C4H11_04605 or tta:Theth_1270 or bzg:C4H11_11025 | -
rxn19836_c: Glutamate-Ammonia Ligase | ATP + NH3 + L-Glutamate => ADP + Phosphate + L-Glutamine + H+ | cytosol | 6.3.1.2 | bzg:C4H11_02435 or bzg:C4H11_11760 | -
rxn30680_c: GLUN | H2O + L-Glutamine => NH3 + L-Glutamate | cytosol | 3.5.1.2, 3.5.1.38, 6.3.5.4 | bzg:C4H11_08245 or haxi:HAALTHF_04080n | -
rxn27887_c: Glutamate Dehydrogenase 2 | H2O + NADP + L-Glutamate <=> NADPH + NH3 + 2-Oxoglutarate + H+ | cytosol | 1.4.1.3, 1.4.1.4 | mbj:KQ51_01037 or bzg:C4H11_00305 or bzg:C4H11_05660 or bzg:C4H11_00450 | -
rxn31885_c: 2-Oxoglutaramate amidohydrolase | 2-Oxoglutaramate + H2O <=> NH3 + 2-Oxoglutarate | cytosol | 3.5.1.-, 3.5.1.111, 3.5.1.3 | bzg:C4H11_11065 | -
rxn27889_c: GOGAT | NADP + 2 L-Glutamate <=> NADPH + 2-Oxoglutarate + L-Glutamine + H+ | cytosol | 1.4.1.13 | bzg:C4H11_05660 | -
rxn38046_c: AS | H2O + ATP + L-Aspartate + L-Glutamine => PPi + AMP + L-Glutamate + 2 H+ + L-Asparagine | cytosol | 6.3.5.4 | bzg:C4H11_03000 | -
rxn30618_c: ASNN | L-Asparagine + H2O => NH3 + L-Aspartate | cytosol | 3.5.1.1, 3.5.1.38 | bzg:C4H11_07140 | -
rxn27717_c: ARGSS | Citrulline + ATP + L-Aspartate => L-Argininosuccinate + PPi + AMP + 2 H+ | cytosol | 6.3.4.5 | bbg:BGIGA_320 or bzg:C4H11_09045 | -
rxn27716_c: 2-(Nomega-L-arginino)succinate arginine-lyase (fumarate-forming) | L-Argininosuccinate <=> L-Arginine + Fumarate | cytosol | 4.3.2.1 | bzg:C4H11_09845 | -
rxn00340_c: L-Aspartate:ammonia ligase (AMP-forming) | ATP + NH3 + L-Aspartate => PPi + AMP + 2 H+ + L-Asparagine | cytosol | 6.3.1.1, 6.3.5.4 | bzg:C4H11_10930 | -
rxn32053_c: L-ASPARTATE-OXIDASE-RXN | H2O + O2 + L-Aspartate => NH3 + H2O2 + Oxaloacetate | cytosol | 1.4.3.16, 1.4.3.2 | bzg:C4H11_08155 | -
rxn00278_c: L-Alanine:NAD+ oxidoreductase (deaminating) | H2O + NAD + L-Alanine <=> NADH + NH3 + Pyruvate + H+ | cytosol | 1.4.1.1 | bzg:C4H11_13600 | -